1,4-dihydroxy-2-naphthoate biosynthesis in Sporosarcina ureilytica

Class: Quinol/quinone metabolism. Proteins placed by automatic annotation (unreviewed entries).

Sub-pathway: 1,4-dihydroxy-2-naphthoate from chorismate
Step 2 of 7: 2-succinyl-5-enolpyruvyl-6-hydroxy-3-cyclohexene-1-carboxylic-acid synthase (EC 2.2.1.9). Genes: menD (BI350_05315, A0A1D8JE91)
  isochorismate + 2-oxoglutarate + H(+) = 5-enolpyruvoyl-6-hydroxy-2-succinyl-cyclohex-3-ene-1-carboxylate + CO2 [RHEA:25593]
Step 3 of 7: 2-succinyl-6-hydroxy-2,4-cyclohexadiene-1-carboxylate synthase (EC 4.2.99.20). Genes: menH (BI350_05320, A0A1D8JK55)
  5-enolpyruvoyl-6-hydroxy-2-succinyl-cyclohex-3-ene-1-carboxylate = (1R,6R)-6-hydroxy-2-succinyl-cyclohexa-2,4-diene-1-carboxylate + pyruvate [RHEA:25597]
Step 4 of 7: o-succinylbenzoate synthase (EC 4.2.1.113). Genes: menC (BI350_07905, A0A1D8JFI4)
  (1R,6R)-6-hydroxy-2-succinyl-cyclohexa-2,4-diene-1-carboxylate = 2-succinylbenzoate + H2O [RHEA:10196]
Step 5 of 7: o-succinylbenzoate--CoA ligase (EC 6.2.1.26). Genes: menE (BI350_05330, A0A1D8JEB0)
  2-succinylbenzoate + ATP + CoA = 2-succinylbenzoyl-CoA + AMP + diphosphate [RHEA:17009]
Step 6 of 7: 1,4-dihydroxy-2-naphthoyl-CoA synthase (EC 4.1.3.36). Genes: menB (BI350_05325, A0A1D8JE84)
  2-succinylbenzoyl-CoA + H(+) = 1,4-dihydroxy-2-naphthoyl-CoA + H2O [RHEA:26562]

Not placed at a step:
Other members. Genes: BI350_05335 (A0A1D8JEA2)
